MapMan bin: Protein biosynthesis > ribosome biogenesis > small ribosomal subunit (SSU) > SSU processome > pre-40S ribosomal subunit nuclear export
Species: Sorghum bicolor
Database: MapMan bin assignment (PLAZA 5.0)
Identifier: 17.1.3.2.2
Parent bin: Protein biosynthesis > ribosome biogenesis > small ribosomal subunit (SSU) > SSU processome
Child terms with annotated genes: Protein biosynthesis > ribosome biogenesis > small ribosomal subunit (SSU) > SSU processome > pre-40S ribosomal subunit nuclear export > export factor (Ltv1) (2); Protein biosynthesis > ribosome biogenesis > small ribosomal subunit (SSU) > SSU processome > pre-40S ribosomal subunit nuclear export > export factor (Dim2) (1); Protein biosynthesis > ribosome biogenesis > small ribosomal subunit (SSU) > SSU processome > pre-40S ribosomal subunit nuclear export > protein kinase (RIO2) (2)

Protein biosynthesis > ribosome biogenesis > small ribosomal subunit (SSU) > SSU processome > pre-40S ribosomal subunit nuclear export > export factor (Ltv1) (2):
LOC8082596, LOC8079378

Protein biosynthesis > ribosome biogenesis > small ribosomal subunit (SSU) > SSU processome > pre-40S ribosomal subunit nuclear export > export factor (Dim2) (1):
- LOC8082379 (RNA-binding protein pno1)

Protein biosynthesis > ribosome biogenesis > small ribosomal subunit (SSU) > SSU processome > pre-40S ribosomal subunit nuclear export > protein kinase (RIO2) (2):
LOC8073903, LOC8077396
